sulfate activation for sulfonation

Organism: Chromochloris zofingiensis
Source: CzofingiensisCyc enzyme list, placed on PMN pathways by enzyme name (computationally predicted pathway/genome database)

Steps:
1. H+ + sulfate + ATP => adenosine 5'-phosphosulfate + diphosphate (EC 2.7.7.4; SULFATE-ADENYLYLTRANS-RXN)
   enzyme: sulfate adenylyltransferase, encoded by Cz10g01110, Cz15g21050
2. adenosine 5'-phosphosulfate + ATP => H+ + 3'-phosphoadenylyl-sulfate + ADP (EC 2.7.1.25; ADENYLYLSULFKIN-RXN)
   enzyme: adenylyl-sulfate kinase, encoded by Cz17g16180

Genes (3): Cz10g01110, Cz15g21050, Cz17g16180

Identifier: PWY-5340
Synonyms: sulfation pathway
Pathway class: Sulfur Compound Metabolism; Metabolite Activation
Evidence in the reference record: experimental

Summary (from the reference record of this pathway):
General Background The sulfonation of biological compounds (sulfoconjugation) is a fundamental metabolic process, in which a sulfate group is added to an oxygen moiety to form a sulfate ester bond. The sulfonation of biomolecules occurs widely and results in a dramatic change in the physicochemical property of the sulfonated compounds. Sulfonated macromolecules such as a glycosaminoglycan, heparin or a glucosinolate are involved in many important processes, such as cell adhesion, hemostasis, the viscoelastic properties of connective tissue, and plant defense mechanisms. The sulfonation of tyrosine residues has been established as a post-translational modification for many secretory and membrane proteins (see MONOMER-12487) and sulfated versions of lipids such as sphingolipids and galactoglycerolipids are found in the brain, peripheral nerves, and reproductive tissues of mammals. In addition, sulfoconjugation is important in the biotransformation of many low molecular weight compounds such as neurotransmitters and hormones, including catecholamines, iodothyronines, and steroids, and in the production of plant secondary metabolites, such as glucosinolates. Another role for sulfonation is the detoxification and removal of drugs and xenobiotics compounds [PMID 9668121]. About This Pathway In the course of sulfonation, inorganic sulfate must be activated prior to being transferred to an acceptor molecule [PMID 13851709]. In many organisms, including plants and mammals, 3'-phosphoadenylyl-sulfate (PAPS) is used as the universal sulfonate donor for all sulfotransferase reactions [PMID 13575436, 6107250]. The activation of inorganic sulfate to form PAPS is achieved by the concerted action of two enzymes. The first step is catalyzed by CPLX0-7428 (also known as ATP-sulfurylase) and involves the reaction of inorganic sulfate with ATP to form adenosine 5'-phosphosulfate (APS) and inorganic pyrophosphate (PPi). This enzyme has an unfavorable equilibrium (Keq ~ 10^-7 M) in the direction of APS formation, and it has been postulated that the reaction is driven by the hydrolysis of PPi by a ubiquitous inorganic pyrophosphatase [PMID 2821345]. In Escherichia coli K12 it was found that the enzymes couples the formation of APS to hydrolysis of GTP [PMID 8117661]. The second step is catalyzed by CPLX0-7428 and involves the reaction of APS with ATP to form PAPS and ADP. It should be mentioned that in plants most of the APS is used for biosynthesis of L-cysteine and L-methionine via the further reduction of APS to sulfide (see sulfate reduction II (assimilatory)). In mammals, however, all of the APS is converted to PAPS and used for sulfonation. In bacteria, fungi, yeast and plants the two enzymes are found as separate polypeptide chains. In mammals the enzymes are physically linked on a single bifunctional protein [PMID 8180221]. For an extensive list of sulfonation reactions using 3'-phosphoadenylyl-sulfate, please look at that compound's page.
